MapMan bin: Protein modification > acetylation > NatA N-terminal acetylase complex
Species: Triticum aestivum
Database: MapMan bin assignment (PLAZA 5.0)
Identifier: 18.2.1
Parent bin: Protein modification > acetylation
Child terms with annotated genes: Protein modification > acetylation > NatA N-terminal acetylase complex > catalytic component NAA10 (3); Protein modification > acetylation > NatA N-terminal acetylase complex > auxiliary component NAA15 (3)

Protein modification > acetylation > NatA N-terminal acetylase complex > catalytic component NAA10 (3):
LOC123047227, LOC123190881, LOC123055026

Protein modification > acetylation > NatA N-terminal acetylase complex > auxiliary component NAA15 (3):
LOC123061505, LOC123070131, LOC123078575
